Organism: Pisum sativum
Source: MapMan bin assignment (PLAZA 5.0)

Genes assigned to this bin (2):
- Psat4g222000
- Psat5g172680

MapMan bin: Chromatin organisation > DNA methylation > RNA-independent DNA methylation > ASI1-AIPP1-EDM2 chromatin silencing regulator complex > component EDM2
Identifier: 12.5.2.5.3
Parent bin: Chromatin organisation > DNA methylation > RNA-independent DNA methylation > ASI1-AIPP1-EDM2 chromatin silencing regulator complex
